Pyrimidine biosynthesis in Candidatus Thorarchaeota archaeon bin8

Genome GCA_020355105.1 (Asgardarchaeota); 7 of 10 orthologous groups present.

- AllB, Dihydroorotase (COG0044; EC 3.5.2.3): JSW05_01350 (UCH04831.1, 353 aa), JSW05_03375 (UCH05217.1, 438 aa), JSW05_05120 (UCH05548.1, 463 aa)
- PyrD, Dihydroorotate dehydrogenase (COG0167; EC 1.3.5.2): JSW05_01505 (UCH05923.1, 296 aa), JSW05_05135 (UCH05550.1, 404 aa), JSW05_11070 (UCH04108.1, 364 aa)
- PyrE, Orotate phosphoribosyltransferase (COG0461; EC 2.4.2.10): JSW05_09225 (UCH03766.1, 236 aa)
- Adk, Adenylate kinase (COG0563; EC 2.7.4.3): JSW05_05435 (UCH05607.1, 169 aa)
- PyrH, Uridylate kinase (COG0528; EC 2.7.4.22): JSW05_00670 (UCH04708.1, 241 aa)
- Ndk, Nucleoside diphosphate kinase (COG0105; EC 2.7.4.6): JSW05_03060 (UCH05158.1, 220 aa)
- PyrG, CTP synthase (UTP-ammonia lyase) (COG0504; EC 6.3.4.2): JSW05_05175 (UCH05557.1, 558 aa)
Not found in this genome: PyrB (COG0540), PyrC (COG0418), PyrF (COG0284)
